# Pyruvate metabolism - Pseudoalteromonas phenolica
KEGG pathway pphe00620
Organism: Pseudoalteromonas phenolica (Prokaryotes > Bacteria > other Gammaproteobacteria > Pseudoalteromonas)
Projected from a reference pathway through KEGG orthologs, so not all of it need apply to this organism.
Class: Metabolism > Carbohydrate metabolism

Pyruvate oxidation, pyruvate => acetyl-CoA (module M00307, complete in this genome)
(1) Pyruvate + Thiamin diphosphate => 2-(alpha-Hydroxyethyl)thiamine diphosphate. Pyruvate + Thiamin diphosphate <=> 2-(alpha-Hydroxyethyl)thiamine diphosphate + CO2 (R00014, EC 1.2.4.1). Catalysed by pyruvate dehydrogenase E1 component: PP2015_2475.
(2) 2-(alpha-Hydroxyethyl)thiamine diphosphate + Enzyme N6-(lipoyl)lysine <=> [Dihydrolipoyllysine-residue acetyltransferase] S-acetyldihydrolipoyllysine + Thiamin diphosphate (R03270, EC 1.2.4.1). Catalysed by pyruvate dehydrogenase E1 component: PP2015_2475.
(3) [Dihydrolipoyllysine-residue acetyltransferase] S-acetyldihydrolipoyllysine <=> Acetyl-CoA + Enzyme N6-(dihydrolipoyl)lysine. Acetyl-CoA + Enzyme N6-(dihydrolipoyl)lysine <=> CoA + [Dihydrolipoyllysine-residue acetyltransferase] S-acetyldihydrolipoyllysine (R02569, EC 2.3.1.12). Catalysed by pyruvate dehydrogenase E2 component (dihydrolipoyllysine-residue acetyltransferase): PP2015_2474.
  Alternative to steps 1-3: Pyruvate => Acetyl-CoA. Pyruvate + CoA + NAD+ <=> Acetyl-CoA + CO2 + NADH + H+ (R00209, EC 1.2.1.104). Catalysed by pyruvate dehydrogenase E1 component: PP2015_2475; dihydrolipoyl dehydrogenase: PP2015_2473; pyruvate dehydrogenase E2 component (dihydrolipoyllysine-residue acetyltransferase): PP2015_2474.
(4) Enzyme N6-(dihydrolipoyl)lysine <=> Enzyme N6-(lipoyl)lysine. Enzyme N6-(dihydrolipoyl)lysine + NAD+ <=> Enzyme N6-(lipoyl)lysine + NADH + H+ (R07618, EC 1.8.1.4). Catalysed by dihydrolipoyl dehydrogenase: PP2015_2473.

Phosphate acetyltransferase-acetate kinase pathway, acetyl-CoA => acetate (module M00579, complete in this genome)
(1) Acetyl-CoA <=> Acetyl phosphate. Acetyl-CoA + Orthophosphate <=> CoA + Acetyl phosphate (R00230, EC 2.3.1.8). Catalysed by phosphate acetyltransferase: PP2015_1397.
(2) Acetyl phosphate <=> Acetate. ATP + Acetate <=> ADP + Acetyl phosphate (R00315, EC 2.7.2.1). Catalysed by acetate kinase: PP2015_1398.

CAM (Crassulacean acid metabolism), dark (module M00168, complete in this genome)
(1) Phosphoenolpyruvate + CO2 => Oxaloacetate. Orthophosphate + Oxaloacetate <=> H2O + Phosphoenolpyruvate + CO2 (R00345, EC 4.1.1.31). Catalysed by phosphoenolpyruvate carboxylase: PP2015_4118.
(2) Oxaloacetate <=> (S)-Malate. (S)-Malate + NAD+ <=> Oxaloacetate + NADH + H+ (R00342, EC 1.1.1.37). Catalysed by malate dehydrogenase: PP2015_2765.

Further reactions
  (S)-Malate <=> Pyruvate + CO2. (S)-Malate + NADP+ <=> Pyruvate + CO2 + NADPH + H+ (R00216, EC 1.1.1.40). Catalysed by malate dehydrogenase (oxaloacetate-decarboxylating)(NADP+): PP2015_3008.
  Pyruvate <=> Phosphoenolpyruvate. ATP + Pyruvate + H2O <=> AMP + Phosphoenolpyruvate + Orthophosphate (R00199, EC 2.7.9.2). Catalysed by pyruvate, water dikinase: PP2015_4226.
  Phosphoenolpyruvate => Pyruvate. ATP + Pyruvate <=> ADP + Phosphoenolpyruvate (R00200, EC 2.7.1.40). Catalysed by pyruvate kinase: PP2015_1663.
  Acetate <=> Acetyl adenylate. ATP + Acetate <=> Diphosphate + Acetyl adenylate (R00316, EC 6.2.1.1). Catalysed by acetyl-CoA synthetase: PP2015_530.
  Acetyl adenylate <=> Acetyl-CoA. Acetyl adenylate + CoA <=> AMP + Acetyl-CoA (R00236, EC 6.2.1.1). Catalysed by acetyl-CoA synthetase: PP2015_530.
  Acetyl-CoA => Acetoacetyl-CoA. 2 Acetyl-CoA <=> CoA + Acetoacetyl-CoA (R00238, EC 2.3.1.9). Catalysed by acetyl-CoA C-acetyltransferase: PP2015_1689.
  Acetyl-CoA => (S)-Malate. (S)-Malate + CoA <=> Acetyl-CoA + H2O + Glyoxylate (R00472, EC 2.3.3.9). Catalysed by malate synthase: PP2015_3398.
  (S)-Malate <=> Pyruvate. (S)-Malate + NAD+ <=> Pyruvate + CO2 + NADH + H+ (R00214, EC 1.1.1.38). Catalysed by malate dehydrogenase (oxaloacetate-decarboxylating): PP2015_1597.
  Acetyl-CoA => Malonyl-CoA. ATP + Acetyl-CoA + HCO3- <=> ADP + Orthophosphate + Malonyl-CoA (R00742, EC 6.4.1.2). Catalysed by acetyl-CoA carboxylase, biotin carboxylase subunit: PP2015_232; acetyl-CoA carboxylase carboxyl transferase subunit alpha: PP2015_2304; acetyl-CoA carboxylase carboxyl transferase subunit beta: PP2015_2080; acetyl-CoA carboxylase biotin carboxyl carrier protein: PP2015_233.
  Acetyl-CoA => alpha-Isopropylmalate. alpha-Isopropylmalate + CoA <=> Acetyl-CoA + 3-Methyl-2-oxobutanoic acid + H2O (R01213, EC 2.3.3.13). Catalysed by 2-isopropylmalate synthase: PP2015_90.
  Pyruvate <=> (R)-Lactate. (R)-Lactate + Quinone <=> Pyruvate + Hydroquinone (R11591, EC 1.1.5.12). Catalysed by D-lactate dehydrogenase (quinone): PP2015_777.
  (R)-Lactate <=> Pyruvate. (R)-Lactate + NAD+ <=> Pyruvate + NADH + H+ (R00704, EC 1.1.1.28). Catalysed by D-lactate dehydrogenase (quinone): PP2015_777; D-lactate dehydrogenase: PP2015_1948.
  Oxaloacetate <=> Phosphoenolpyruvate. ATP + Oxaloacetate <=> ADP + Phosphoenolpyruvate + CO2 (R00341, EC 4.1.1.49). Catalysed by phosphoenolpyruvate carboxykinase (ATP): PP2015_3112.
  Phosphoenolpyruvate => Pyruvate. Nucleoside triphosphate + Pyruvate <=> NDP + Phosphoenolpyruvate (R02320, EC 2.7.1.40). Catalysed by pyruvate kinase: PP2015_1663.
  Oxaloacetate => Pyruvate. Oxaloacetate + 2 Sodium cation <=> Pyruvate + CO2 + 2 Sodium cation (R12212, EC 7.2.4.2). Catalysed by oxaloacetate decarboxylase (Na+ extruding) subunit alpha: PP2015_3486; oxaloacetate decarboxylase (Na+ extruding) subunit gamma: PP2015_3485; carboxybiotin decarboxylase: PP2015_3487.
  (S)-Malate <=> Fumarate. (S)-Malate <=> Fumarate + H2O (R01082, EC 4.2.1.2). Catalysed by fumarate hydratase, class I: PP2015_1255; fumarate hydratase, class II: PP2015_1257.
  Acetaldehyde <=> Acetate. Acetaldehyde + NADP+ + H2O <=> Acetate + NADPH + H+ (R00711, EC 1.2.1.-). Catalysed by aldehyde dehydrogenase: PP2015_1847.
  Ethanol <=> Acetaldehyde. Ethanol + NAD+ <=> Acetaldehyde + NADH + H+ (R00754, EC 1.1.1.1). Catalysed by S-(hydroxymethyl)glutathione dehydrogenase / alcohol dehydrogenase: PP2015_3317; alcohol dehydrogenase, propanol-preferring: PP2015_2196; alcohol dehydrogenase: PP2015_2432.
  (R)-S-Lactoylglutathione => (R)-Lactate. (R)-S-Lactoylglutathione + H2O <=> Glutathione + (R)-Lactate (R01736, EC 3.1.2.6). Catalysed by hydroxyacylglutathione hydrolase: PP2015_1668, PP2015_880.
  (R)-Lactaldehyde <=> Methylglyoxal. (R)-Lactaldehyde + NAD+ <=> Methylglyoxal + NADH + H+ (R02527, EC 1.1.1.79). Catalysed by glyoxylate/hydroxypyruvate reductase: PP2015_844.
  (R)-S-Lactoylglutathione <=> Methylglyoxal. (R)-S-Lactoylglutathione <=> Glutathione + Methylglyoxal (R02530, EC 4.4.1.5). Catalysed by lactoylglutathione lyase: PP2015_2359, PP2015_690.

Other genes on the map
  PP2015_773: L-lactate dehydrogenase (Cytochrome) [K29125; EC 1.1.5.15]
  PP2015_3185: Fumarylacetoacetate hydrolase family protein [K29029; EC 5.3.2.2]
  PP2015_2381: L-lactate dehydrogenase

Modules complete in this genome
  Phosphate acetyltransferase-acetate kinase pathway, acetyl-CoA => acetate (M00579)
  CAM (Crassulacean acid metabolism), dark (M00168)
  Pyruvate oxidation, pyruvate => acetyl-CoA (M00307)
